Pathway: O-Antigen nucleotide sugar biosynthesis - Companilactobacillus futsaii
KEGG pathway lft00541
Organism: Companilactobacillus futsaii (Prokaryotes > Bacteria > Bacilli > Companilactobacillus)
The steps and any description are KEGG's general ones. This genome's genes are matched to them by orthology.
Class: Metabolism > Glycan biosynthesis and metabolism

## Reactions
- UDP-N-acetyl-alpha-D-glucosamine <=> UDP-N-acetyl-D-mannosamine (R00420, EC 5.1.3.14). Catalysed by UDP-N-acetylglucosamine 2-epimerase (non-hydrolysing): FG051_02915.
- D-Glucose 1-phosphate <=> UDP-glucose. UTP + D-Glucose 1-phosphate <=> Diphosphate + UDP-glucose (R00289, EC 2.7.7.9). Catalysed by UTP--glucose-1-phosphate uridylyltransferase: galU (FG051_02940).
- N-Acetyl-alpha-D-glucosamine 1-phosphate => UDP-N-acetyl-alpha-D-glucosamine. UTP + N-Acetyl-alpha-D-glucosamine 1-phosphate <=> Diphosphate + UDP-N-acetyl-alpha-D-glucosamine (R00416, EC 2.7.7.23). Catalysed by bifunctional UDP-N-acetylglucosamine pyrophosphorylase / glucosamine-1-phosphate N-acetyltransferase: glmU (FG051_10420).
